A KEGG organism pathway
Organism: Lodderomyces elongisporus (Eukaryotes > Fungi > Ascomycetes > Pichiomycetes)
Genes are placed on KEGG's reference pathway by orthology. The organism may not use every step.

## Genes
  MSI1 (PVL30_001912): Chromatin assembly complex, subunit 3 [K10752]
  HAT2 (PVL30_003148): Histone acetyltransferase type B subunit 2 [K10752]
  PVL30_005200: uncharacterized protein [K10752]
  UBC4 (PVL30_002388): Ubiquitin-conjugating enzyme E2 4 [K06689; EC 2.3.2.23]
  JHD1 (PVL30_000511): JmjC domain-containing histone demethylation protein 1 [K10276; EC 1.14.11.27]
  PVL30_000814: uncharacterized protein [K03094]
  UBP15 (PVL30_003213): ubiquitin-specific protease ubp15 [K11838; EC 3.4.19.12]
  CKB1 (PVL30_001163): casein kinase 2 regulatory subunit [K03115]
  CKB2 (PVL30_004724): casein kinase 2 regulatory subunit [K03115]
  PVL30_000564: uncharacterized protein [K11805]
  IPI1 (PVL30_002866): rRNA processing protein [K14827]
  RPD3_1 (PVL30_000093): histone deacetylase [K06067; EC 3.5.1.98]
  RPD3_3 (PVL30_003852): histone deacetylase [K06067; EC 3.5.1.98]

This pathway is Polycomb repressive complex - Lodderomyces elongisporus.
KEGG pathway lel03083
Class: Genetic Information Processing > Chromosome
